Heme A biosynthesis in Gracilibacillus halotolerans

Class: Porphyrin-containing compound metabolism. Proteins placed by automatic annotation (unreviewed entries).

Sub-pathway: heme A from heme O
Step 1 of 1: heme a synthase (EC 1.17.99.9). Genes: ctaA (GGQ92_000090, A0A841RI40)
  Fe(II)-heme o + 2 A + H2O = Fe(II)-heme a + 2 AH2 [RHEA:63388]
